Organism: Rugamonas rubra. Proteins placed by automatic annotation (unreviewed entries).

Sub-pathway: alpha-ribazole from 5,6-dimethylbenzimidazole
Step 1 of 2: nicotinate-nucleotide--dimethylbenzimidazole phosphoribosyltransferase (EC 2.4.2.21). Genes: cobT (SAMN02982985_05735, A0A1I4UPA5)
  5,6-dimethylbenzimidazole + nicotinate beta-D-ribonucleotide = alpha-ribazole 5'-phosphate + nicotinate + H(+) [RHEA:11196]

Pathway: alpha-ribazole biosynthesis (nucleoside biosynthesis) in Rugamonas rubra.
